Fatty acid beta-oxidation in Crotophaga sulcirostris

Class: Lipid metabolism. Proteins placed by automatic annotation (unreviewed entries).

Member: carnitine O-palmitoyltransferase (EC 2.3.1.21). Genes: Cpt1a (CROSUL_R04295, A0A7K5HZN4)
  (R)-carnitine + hexadecanoyl-CoA = O-hexadecanoyl-(R)-carnitine + CoA [RHEA:12661]
Member: carnitine O-palmitoyltransferase (EC 2.3.1.21); carnitine O-octanoyltransferase (EC 2.3.1.137). Genes: Cpt2 (CROSUL_R14016, A0A7K5HYW5)
  (R)-carnitine + hexadecanoyl-CoA = O-hexadecanoyl-(R)-carnitine + CoA [RHEA:12661]
  octanoyl-CoA + (R)-carnitine = O-octanoyl-(R)-carnitine + CoA [RHEA:17177]
  4,8-dimethylnonanoyl-CoA + (R)-carnitine = O-4,8-dimethylnonanoyl-(R)-carnitine + CoA [RHEA:44860]
  tetradecanoyl-CoA + (R)-carnitine = O-tetradecanoyl-(R)-carnitine + CoA [RHEA:44832]
  dodecanoyl-CoA + (R)-carnitine = O-dodecanoyl-R-carnitine + CoA [RHEA:40279]
  decanoyl-CoA + (R)-carnitine = O-decanoyl-(R)-carnitine + CoA [RHEA:44828]
  (R)-carnitine + octadecanoyl-CoA = O-octadecanoyl-(R)-carnitine + CoA [RHEA:44840]
  eicosanoyl-CoA + (R)-carnitine = O-eicosanoyl-(R)-carnitine + CoA [RHEA:44844]
  (5Z)-tetradecenoyl-CoA + (R)-carnitine = O-(5Z)-tetradecenoyl-(R)-carnitine + CoA [RHEA:44852]
  (R)-carnitine + (9Z)-octadecenoyl-CoA = O-(9Z)-octadecenoyl-(R)-carnitine + CoA [RHEA:44856]
  (9Z)-tetradecenoyl-CoA + (R)-carnitine = O-(9Z)-tetradecenoyl-(R)-carnitine + CoA [RHEA:44848]
Member: enoyl-CoA hydratase (EC 4.2.1.17); long-chain-3-hydroxyacyl-CoA dehydrogenase (EC 1.1.1.211). Genes: Hadha (CROSUL_R04386, A0A7K5I876)
  a (3S)-3-hydroxyacyl-CoA = a (2E)-enoyl-CoA + H2O [RHEA:16105]
  a 4-saturated-(3S)-3-hydroxyacyl-CoA = a (3E)-enoyl-CoA + H2O [RHEA:20724]
  (3S)-hydroxyhexadecanoyl-CoA + NAD(+) = 3-oxohexadecanoyl-CoA + NADH + H(+) [RHEA:31159]
  (3S)-hydroxydecanoyl-CoA + NAD(+) = 3-oxodecanoyl-CoA + NADH + H(+) [RHEA:31187]
  (3S)-hydroxyhexadecanoyl-CoA = (2E)-hexadecenoyl-CoA + H2O [RHEA:31163]
  (3S)-hydroxyoctanoyl-CoA + NAD(+) = 3-oxooctanoyl-CoA + NADH + H(+) [RHEA:31195]
  (3S)-3-hydroxydodecanoyl-CoA = (2E)-dodecenoyl-CoA + H2O [RHEA:31075]
  (3S)-3-hydroxydodecanoyl-CoA + NAD(+) = 3-oxododecanoyl-CoA + NADH + H(+) [RHEA:31179]
  (3S)-hydroxyoctanoyl-CoA = (2E)-octenoyl-CoA + H2O [RHEA:31199]
  (3S)-hydroxytetradecanoyl-CoA + NAD(+) = 3-oxotetradecanoyl-CoA + NADH + H(+) [RHEA:31167]
  1'-[1,2-di-(9Z,12Z-octadecadienoyl)-sn-glycero-3-phospho]-3'-[1-(9Z,12Z-octadecadienoyl)-sn-glycero-3-phospho]-glycerol + hexadecanoyl-CoA = 1'-[1,2-di-(9Z,12Z-octadecadienoyl)-sn-glycero-3-phospho]-3'-[1-(9Z,12Z-octadecadienoyl)-2-hexadecanoyl-sn-glycero-3-phospho]-glycerol + CoA [RHEA:43680]
  1'-[1,2-di-(9Z,12Z-octadecadienoyl)-sn-glycero-3-phospho]-3'-[1-(9Z,12Z-octadecadienoyl)-sn-glycero-3-phospho]-glycerol + (9Z)-octadecenoyl-CoA = 1'-[1,2-di-(9Z,12Z-octadecadienoyl)-sn-glycero-3-phospho]-3'-[1-(9Z,12Z-octadecadienoyl)-2-(9Z-octadecenoyl)-sn-glycero-3-phospho]-glycerol + CoA [RHEA:43676]
  a long-chain (3S)-3-hydroxy fatty acyl-CoA + NAD(+) = a long-chain 3-oxo-fatty acyl-CoA + NADH + H(+) [RHEA:52656]
  1'-[1,2-di-(9Z,12Z-octadecadienoyl)-sn-glycero-3-phospho]-3'-[1-(9Z,12Z-octadecadienoyl)-sn-glycero-3-phospho]-glycerol + (9Z,12Z)-octadecadienoyl-CoA = 1',3'-bis-[1,2-di-(9Z,12Z-octadecadienoyl)-sn-glycero-3-phospho]-glycerol + CoA [RHEA:43672]
Member: carnitine O-octanoyltransferase (EC 2.3.1.137). Genes: Crot (CROSUL_R10613, A0A7K5HBI1)
  octanoyl-CoA + (R)-carnitine = O-octanoyl-(R)-carnitine + CoA [RHEA:17177]
  4,8-dimethylnonanoyl-CoA + (R)-carnitine = O-4,8-dimethylnonanoyl-(R)-carnitine + CoA [RHEA:44860]
Other members. Genes: Hsd17b4 (CROSUL_R10173, A0A7K5HNI0)
